Target: Adissp
Organism: Rattus norvegicus (translated from human by orthology)
Evidence: text mining, prediction, high-throughput screens or automatic expansion of pathway diagrams; not curated as such by hand
Identifier: Q4KM45
Protein name: Adipose-secreted signaling protein

Text-mined or predicted regulation:
Transcription factors without a cited paper, each regulates transcription of Adissp: A0A8I5ZMQ8, E2f4, Egr1, Ets1, Hnf4a, Mitf, Tfap2c [PAZAR, DoRothEA confidence D]; Fos [JASPAR, PAZAR, DoRothEA confidence C]